Organism: Sus scrofa

Receptors in cell-cell communication lists:
- ITGA1: listed by ConnectomeDB2025; inferred from the human pair; PMID 15361064
- ITGA3: listed by ConnectomeDB2025; inferred from the human pair; PMID 15361064
- ITGA6: listed by ConnectomeDB2025; inferred from the human pair; PMID 10825303, 15361064
- ITGAV: listed by ConnectomeDB2025; inferred from the human pair; PMID 11162558, 15361064
- ITGB1 (Integrin beta-1): listed by ConnectomeDB2025; inferred from the human pair; PMID 10825303, 15361064
- ITGB5: listed by ConnectomeDB2025; inferred from the human pair; PMID 11162558

Ligand: ADAM9